One subsystem of EMBL GEMs Taylorella equigenitalis ATCC 35865, a genome-scale metabolic model of Taylorella equigenitalis ATCC 35865: 12 reactions and 11 genes.
The model file names no subsystems; reactions are grouped by the subsystem or pathway that their identifiers have in BiGG, VMH, KEGG or MetaCyc, so a group may be only a fragment of its pathway.

1. Aspartate-semialdehyde dehydrogenase, EC 1.2.1.11
   L-Aspartate 4-semialdehyde + Nicotinamide adenine dinucleotide phosphate + Phosphate <=> 4-Phospho-L-aspartate + H+ + Nicotinamide adenine dinucleotide phosphate - reduced  (cytosol)
   Genes: asd

2. Aspartate kinase, EC 2.7.2.4
   L-Aspartate + ATP <=> 4-Phospho-L-aspartate + ADP  (cytosol)
   Genes: EL142_RS02890

3. L-allo-threonine dehydrogenase, EC 1.1.1.381
   L-Allo-threonine + Nicotinamide adenine dinucleotide phosphate <=> L-2-Amino-3-oxobutanoate + H+ + Nicotinamide adenine dinucleotide phosphate - reduced  (cytosol)

4. Dihydrodipicolinate synthase
   L-Aspartate 4-semialdehyde + Pyruvate => 2,3-Dihydrodipicolinate + H+ + 2 H2O  (cytosol)
   Genes: dapA

5. Dihydrodipicolinate reductase (NADPH), EC 1.3.1.26
   2,3-Dihydrodipicolinate + H+ + Nicotinamide adenine dinucleotide phosphate - reduced => Nicotinamide adenine dinucleotide phosphate + 2,3,4,5-Tetrahydrodipicolinate  (cytosol)
   Genes: dapB

6. Tetrahydrodipicolinate succinylase, EC 2.3.1.117
   H2O + Succinyl-CoA + 2,3,4,5-Tetrahydrodipicolinate => Coenzyme A + N-Succinyl-2-L-amino-6-oxoheptanedioate  (cytosol)
   Genes: dapD

7. Homoserine kinase, EC 2.7.1.39
   ATP + L-Homoserine => ADP + H+ + O-Phospho-L-homoserine  (cytosol)
   Genes: EL142_RS04290

8. Threonine synthase, EC 4.2.3.1
   H2O + O-Phospho-L-homoserine => Phosphate + L-Threonine  (cytosol)
   Genes: thrC

9. Succinyl-diaminopimelate desuccinylase, EC 3.5.1.18
   H2O + N-Succinyl-LL-2,6-diaminoheptanedioate => LL-2,6-Diaminoheptanedioate + Succinate  (cytosol)
   Genes: dapE

10. Diaminopimelate epimerase, EC 5.1.1.7
   LL-2,6-Diaminoheptanedioate <=> Meso-2,6-Diaminoheptanedioate  (cytosol)
   Genes: dapF

11. Diaminopimelate decarboxylase, EC 4.1.1.20
   Meso-2,6-Diaminoheptanedioate + H+ => CO2 + L-Lysine  (cytosol)
   Genes: lysA

12. Lysine decarboxylase, EC 4.1.1.18
   H+ + L-Lysine => 1,5-Diaminopentane + CO2  (cytosol)
   Genes: EL142_RS07085

Genes: asd, EL142_RS02890, lysA, dapF, dapB, dapA, EL142_RS04290, EL142_RS07085, dapE, dapD, thrC

Subsystem: Threonine and Lysine Metabolism